Efferocytosis - Hyphococcus flavus
KEGG pathway hfl04148
Organism: Hyphococcus flavus (Prokaryotes > Bacteria > Alphaproteobacteria > Hyphococcus)
Projected from a reference pathway through KEGG orthologs, so not all of it need apply to this organism.
Class: Cellular Processes > Transport and catabolism

Genes
PUV54_06310: arginase family protein [K01476; EC 3.5.3.1]
PUV54_08795: type III PLP-dependent enzyme [K01581; EC 4.1.1.17]
petA (PUV54_14860): ubiquinol-cytochrome c reductase iron-sulfur subunit [K00411; EC 7.1.1.8]
